L-cysteine biosynthesis in Asarcornis scutulata

Class: Amino-acid biosynthesis. Proteins placed by automatic annotation (unreviewed entries).

Sub-pathway: L-cysteine from L-homocysteine and L-serine
Step 2 of 2: cystathionine gamma-lyase (EC 4.4.1.1); homocysteine desulfhydrase (EC 4.4.1.2). Genes: Cth (ASASCU_R10629, A0A7K7L8X0)
  L,L-cystathionine + H2O = 2-oxobutanoate + L-cysteine + NH4(+) [RHEA:14005]
  L-cysteine + H2O = hydrogen sulfide + pyruvate + NH4(+) + H(+) [RHEA:24931]
  L-homoserine = 2-oxobutanoate + NH4(+) [RHEA:24923]
  L-homocysteine + H2O = 2-oxobutanoate + hydrogen sulfide + NH4(+) + H(+) [RHEA:14501]
  L-selenocystathionine + H2O = L-selenocysteine + 2-oxobutanoate + NH4(+) [RHEA:31151]
